# Glycerolipid metabolism - Psychroflexus torquis
KEGG pathway ptq00561
Organism: Psychroflexus torquis (Prokaryotes > Bacteria > Bacteroidota > Psychroflexus)
Genes are placed on KEGG's reference pathway by orthology. The organism may not use every step.
Class: Metabolism > Lipid metabolism

## Reactions
- 1-Acyl-sn-glycerol 3-phosphate => Phosphatidate. Phosphatidate + CoA <=> 1-Acyl-sn-glycerol 3-phosphate + Acyl-CoA (R02241, EC 2.3.1.51). Catalysed by 1-acyl-sn-glycerol-3-phosphate acyltransferase: P700755_001571, P700755_001976.
- Glycerol => sn-Glycerol 3-phosphate. ATP + Glycerol <=> ADP + sn-Glycerol 3-phosphate (R00847, EC 2.7.1.30). Catalysed by glycerol kinase: P700755_001821.
- 1,2-Diacyl-sn-glycerol => Phosphatidate. ATP + 1,2-Diacyl-sn-glycerol <=> ADP + Phosphatidate (R02240, EC 2.7.1.107). Catalysed by diacylglycerol kinase (ATP): P700755_003613.
- D-Glyceraldehyde <=> D-Glycerate. D-Glyceraldehyde + NAD+ + H2O <=> D-Glycerate + NADH + H+ (R01752, EC 1.2.1.3). Catalysed by aldehyde dehydrogenase (NAD+): P700755_003575.
- D-Glycerate => 2-Phospho-D-glycerate. D-Glycerate + ATP <=> 2-Phospho-D-glycerate + ADP (R08572, EC 2.7.1.165). Catalysed by glycerate 2-kinase: P700755_001194.
- Glycerol <=> D-Glyceraldehyde. Glycerol + NADP+ <=> D-Glyceraldehyde + NADPH + H+ (R01041, EC 1.1.1.2). Catalysed by alcohol dehydrogenase (NADP+): P700755_003470; alcohol dehydrogenase (NADP+): P700755_001563.
